L-lysine degradation via saccharopine pathway in Pontibacter arcticus

Class: Amino-acid degradation. Proteins placed by automatic annotation (unreviewed entries).

Sub-pathway: glutaryl-CoA from L-lysine
Step 6 of 6: dihydrolipoyllysine-residue succinyltransferase (EC 2.3.1.61). Genes: DP923_15850 (A0A364RBB4)
  N(6)-[(R)-dihydrolipoyl]-L-lysyl-[protein] + succinyl-CoA = N(6)-[(R)-S(8)-succinyldihydrolipoyl]-L-lysyl-[protein] + CoA [RHEA:15213]
